A KEGG organism pathway
Organism: Phocoena sinus (vaquita) (Eukaryotes > Animals > Mammals > Artiodactyla)
Projected from a reference pathway through KEGG orthologs, so not all of it need apply to this organism.

Interactions and regulation (reference wiring, genes placed by orthology)
TCN1 binds Cyanocobalamin/Methylcobalamin/Cobamide coenzyme.
ZNF143/ZNF76 binds HCFC1.
ZNF143/ZNF76 is linked to THAP11 (relation type not given).
HCFC1 induces expression of MMACHC.
MMAB activates Cob(II)alamin by binding.
Cobamide coenzyme activates MMUT.
Cobamide coenzyme binds MMAA.
MMAA binds MMUT.
CBLIF binds Cyanocobalamin/Methylcobalamin/Cobamide coenzyme.
TCN2 binds Cyanocobalamin/Methylcobalamin/Cobamide coenzyme.
TCN2 binds CD320.
CD320 binds TCN2.
TCN2 dissociates from Cyanocobalamin/Methylcobalamin/Cobamide coenzyme.
Hydroxocobalamin/Cyanocobalamin/Methylcobalamin activates MMACHC by binding.
Cob(II)alamin binds MMADHC.
Cob(II)alamin activates MMADHC by binding.
MMADHC changes state to Cob(II)alamin.
[Methionine synthase]-cob(II)alamin activates MTRR by binding.

Genes
MTR (116741701): methionine synthase isoform X1 [K00548; EC 2.1.1.13]
MTRR (116751336): methionine synthase reductase [K00597; EC 1.16.1.8]
MMAB (116739243): corrinoid adenosyltransferase isoform X1 [K00798; EC 2.5.1.17]
MMUT (116762039): methylmalonyl-CoA mutase, mitochondrial isoform X1 [K01847; EC 5.4.99.2]
ABCD4 (116748890): ATP-binding cassette sub-family D member 4 isoform X1 [K05678; EC 7.6.2.8]
CD320 (116750401): CD320 antigen [K06734]
MMAA (116754459): GTPase [K07588; EC 3.6.5.-]
116739564: peroxiredoxin-1-like [K13279; EC 1.11.1.24]
116741303: peroxiredoxin-1 [K13279; EC 1.11.1.24]
116741343: peroxiredoxin-1-like [K13279; EC 1.11.1.24]
116745451: LOW QUALITY PROTEIN: peroxiredoxin-1-like [K13279; EC 1.11.1.24]
116747648: LOW QUALITY PROTEIN: peroxiredoxin-1-like [K13279; EC 1.11.1.24]
CBLIF (116757970): gastric intrinsic factor [K14615]
LMBRD1 (116763540): LMBR1 domain-containing protein 1 [K14617]
MMACHC (116741286): methylmalonic aciduria and homocystinuria type C protein isoform X1 [K14618; EC 1.16.1.6, 2.5.1.151]
TCN2 (116738847): transcobalamin-2 [K14619]
HCFC1 (116747007): host cell factor 1 isoform X1 [K14966]
ZNF143 (116758193): zinc finger protein 143/76 [K20828]
ZNF76 (116762031): zinc finger protein 143/76 [K20828]
THAP11 (116744514): THAP domain-containing protein 11 [K23211]
TCN1 (116757971): transcobalamin-1 [K25741]
MMADHC (116756672): cobalamin trafficking protein CblD [K26006]

Name of this pathway: Cobalamin transport and metabolism - Phocoena sinus (vaquita)
KEGG pathway psiu04980
Class: Organismal Systems > Digestive system
